Pathway: Cell cycle - Mus musculus (house mouse)
KEGG pathway mmu04110
Organism: Mus musculus (house mouse) (Eukaryotes > Animals > Mammals > Rodents)
Class: Cellular Processes > Cell growth and death

Mitotic cell cycle progression is accomplished through a reproducible sequence of events, DNA replication (S phase) and mitosis (M phase) separated temporally by gaps known as G1 and G2 phases. Cyclin-dependent kinases (CDKs) are key regulatory enzymes, each consisting of a catalytic CDK subunit and an activating cyclin subunit. CDKs regulate the cell's progression through the phases of the cell cycle by modulating the activity of key substrates. Downstream targets of CDKs include transcription factor E2F and its regulator Rb. Precise activation and inactivation of CDKs at specific points in the cell cycle are required for orderly cell division. Cyclin-CDK inhibitors (CKIs), such as p16Ink4a, p15Ink4b, p27Kip1, and p21Cip1, are involved in the negative regulation of CDK activities, thus providing a pathway through which the cell cycle is negatively regulated. Eukaryotic cells respond to DNA damage by activating signaling pathways that promote cell cycle arrest and DNA repair. In response to DNA damage, the checkpoint kinase ATM phosphorylates and activates Chk2, which in turn directly phosphorylates and activates p53 tumor suppressor protein. p53 and its transcriptional targets play an important role in both G1 and G2 checkpoints. ATR-Chk1-mediated protein degradation of Cdc25A protein phosphatase is also a mechanism conferring intra-S-phase checkpoint activation.

[Interactions and regulation]
- Gsk3b inhibits Ccnd1/Ccnd2/Ccnd3 by phosphorylation.
- The complex of Rbl1 + E2f4/E2f5 + Tfdp2/Tfdp1 represses expression of Myc.
- Myc inhibits Zbtb17.
- Zbtb17 induces expression of Cdkn2b.
- Cdkn2b inhibits the complex of Cdk4/Cdk6 + Ccnd1/Ccnd2/Ccnd3.
- The complex of Cdk4/Cdk6 + Ccnd1/Ccnd2/Ccnd3 inhibits Rbl1/Rbl2 and Rb1 by phosphorylation.
- Rbl1/Rbl2 dissociates from the complex of Tfdp2/Tfdp1 + E2f4/E2f5.
- Rb1 dissociates from the complex of Tfdp2/Tfdp1 + E2f1/E2f3/E2f2.
- The complex of Tfdp2/Tfdp1 + E2f1/E2f3/E2f2 induces expression of Ccne1/Ccne2.
- The complex of Smad4 + Smad2/Smad3 induces expression of Cdkn2b and Cdkn1a.
- The complex of Smad4 + Smad2/Smad3 represses expression of Myc.
- Cdkn1a inhibits the complex of Cdk4/Cdk6 + Ccnd1/Ccnd2/Ccnd3, the complex of Cdk2 + Ccne1/Ccne2 and the complex of Cdk2 + Ccna1/Ccna2.
- The complex of Cdk2 + Ccne1/Ccne2 inhibits Cdkn1b/Cdkn1c and Rb1 by phosphorylation.
- Cdkn1b/Cdkn1c binds the complex of Cdk4/Cdk6 + Ccnd1/Ccnd2/Ccnd3.
- Cdkn1b/Cdkn1c inhibits the complex of Cdk2 + Ccna1/Ccna2.
- The complex of Cdk2 + Ccna1/Ccna2 inhibits Cdc6, Rb1, E2f1/E2f3/E2f2 and Fzr1 by phosphorylation.
- Tgfb1/Tgfb2/Tgfb3 indirectly activates Smad2/Smad3.
- The complex of Skp1/Cul1/Rbx1 + Skp2 inhibits Cdkn1b/Cdkn1c and Cdkn1a by ubiquitination.
- Cdkn2a inhibits Mdm2.
- Mdm2 inhibits Rb1 and Trp53.
- Trp53 induces expression of Cdkn1a, Gadd45a/Gadd45b/Gadd45g and Sfn.
- Gadd45a/Gadd45b/Gadd45g activates Pcna.
- Gadd45a/Gadd45b/Gadd45g inhibits Ccnb2 group (Ccnb2, Ccnb3, Ccnb1, Ccnb1-ps).
- Pcna inhibits the complex of Cdk4/Cdk6 + Ccnd1/Ccnd2/Ccnd3.
- Sfn inhibits Ccnb2 group.
- Crebbp/Ep300 activates Trp53.
- Prkdc activates Trp53 by phosphorylation.
- Atm/Atr activates Trp53 and Chek1/Chek2 by phosphorylation.
- Chek1/Chek2 activates Trp53 by phosphorylation.
- Chek1/Chek2 inhibits Cdc25a and Cdc25b/Cdc25c by phosphorylation.
- Cdc25a activates Cdk4/Cdk6, Cdk2 and Cdk1 by dephosphorylation.
- Cdc25b/Cdc25c activates Cdk1 by dephosphorylation.
- Ttk activates Mad1l1 by phosphorylation.
- Mad1l1 activates Mad2l1/Mad2l2.
- Cdkn2a inhibits the complex of Cdk4/Cdk6 + Ccnd1/Ccnd2/Ccnd3.
- Cdkn2c inhibits the complex of Cdk4/Cdk6 + Ccnd1/Ccnd2/Ccnd3.
- Cdkn2d inhibits the complex of Cdk4/Cdk6 + Ccnd1/Ccnd2/Ccnd3.
- Bub1 binds Bub3.
- Gm2423 group (Gm2423, Ywhae, Ywhag, Ywhah, Ywhaq, Ywhaz, Ywhab) binds Cdc25b/Cdc25c.
- The complex of Bub1b + Mad2l1/Mad2l2 + Bub3 inhibits Anapc1 group (Anapc1, Cdc27, Anapc4, Cdc23, Anapc16, Anapc7, Anapc5, Anapc11, Cdc26, Anapc10, Anapc13, Cdc16, Anapc15, Anapc2).
- The complex of Cdc20 + Anapc1 group inhibits Pttg1 by ubiquitination.
- The complex of Cdc20 + Anapc1 group indirectly activates the complex of Fzr1 + Anapc1 group.
- Pttg1 inhibits Espl1.
- Espl1 inhibits the complex of Smc3 + Stag1/Stag2 + Rad21 + Smc1b/Smc1a.
- The complex of Fzr1 + Anapc1 group inhibits Plk1 by ubiquitination.
- Plk1 activates Cdc25b/Cdc25c by phosphorylation.
- Plk1 inhibits Pkmyt1 by phosphorylation.
- Pkmyt1 inhibits Cdk1 by phosphorylation.
- The complex of Cdk7 + Ccnh activates Cdk1 and Cdk2 by phosphorylation.
- The complex of Cdk1 + Ccna1/Ccna2 phosphorylates Rb1.
- The complex of Cdk1 + Ccnb2 group activates Plk1 by phosphorylation.
- The complex of Skp1/Cul1/Rbx1 + Skp2 inhibits the complex of Cdk2 + Ccne1/Ccne2 by ubiquitination.
- Abl1 binds Rb1.
- Hdac2/Hdac1 binds Rb1.
- Wee1/Wee2 inhibits Cdk1 by phosphorylation.
- The complex of Fbxo5 + Anapc1 group inhibits Fzr1.
- Cdc14b/Cdc14a activates the complex of Fzr1 + Anapc1 group by dephosphorylation.
- Trp53 represses expression of Cdkn1a.
- Cdkn1a indirectly inhibits Fbxo5.

[Genes]
- Gm2423 (100039786): 14-3-3 protein theta-like [K06630, K16197]
- Pds5b (100710): sister chromatid cohesion protein PDS5 homolog B isoform 1 [K11267]
- E2f4 (104394): transcription factor E2F4 [K04682]
- Mtbp (105837): mdm2-binding protein isoform 1 [K26116]
- Espl1 (105988): separin [K02365; EC 3.4.22.49]
- Cdc20 (107995): cell division cycle protein 20 homolog [K03363]
- Abl1 (11350): tyrosine-protein kinase ABL1 isoform b [K06619; EC 2.7.10.2]
- Atm (11920): serine-protein kinase ATM [K04728; EC 2.7.11.1]
- Bub1 (12235): mitotic checkpoint serine/threonine-protein kinase BUB1 isoform 1 [K02178; EC 2.7.11.1]
- Bub1b (12236): mitotic checkpoint serine/threonine-protein kinase BUB1 beta [K06637; EC 2.7.11.1]
- Bub3 (12237): mitotic checkpoint protein BUB3 isoform a [K02180]
- Ccna1 (12427): cyclin-A1 [K06627]
- Ccna2 (12428): cyclin-A2 [K06627]
- Ccnb2 (12442): G2/mitotic-specific cyclin-B2 [K21770]
- Ccnd1 (12443): G1/S-specific cyclin-D1 isoform 2 [K04503]
- Ccnd2 (12444): G1/S-specific cyclin-D2 [K10151]
- Ccnd3 (12445): G1/S-specific cyclin-D3 [K10152]
- Ccne1 (12447): G1/S-specific cyclin-E1 [K06626]
- Ccne2 (12448): G1/S-specific cyclin-E2 isoform 1 [K06626]
- Cdc25a (12530): M-phase inducer phosphatase 1 isoform 1 [K06645; EC 3.1.3.48]
- Cdc25b (12531): M-phase inducer phosphatase 2 isoform a [K05866; EC 3.1.3.48]
- Cdc25c (12532): M-phase inducer phosphatase 3 [K05867; EC 3.1.3.48]
- Cdk1 (12534): cyclin-dependent kinase 1 [K02087; EC 2.7.11.22, 2.7.11.23]
- Cdc45 (12544): cell division control protein 45 homolog isoform 1 [K06628]
- Cdc7 (12545): cell division cycle 7-related protein kinase isoform 1 [K02214; EC 2.7.11.1]
- Cdk2 (12566): cyclin-dependent kinase 2 isoform 1 [K02206; EC 2.7.11.22]
- Cdk4 (12567): cyclin-dependent kinase 4 isoform 1 [K02089; EC 2.7.11.22]
- Cdk6 (12571): cyclin-dependent kinase 6 [K02091; EC 2.7.11.22]
- Cdk7 (12572): cyclin-dependent kinase 7 [K02202; EC 2.7.11.22, 2.7.11.23]
- Cdkn1a (12575): cyclin-dependent kinase inhibitor 1 [K06625]
- Cdkn1b (12576): cyclin-dependent kinase inhibitor 1B [K06624]
- Cdkn1c (12577): cyclin-dependent kinase inhibitor 1C isoform 1 [K09993]
- Cdkn2a (12578): cyclin-dependent kinase inhibitor 2A isoform p19ARF [K06621]
- Cdkn2b (12579): cyclin-dependent kinase 4 inhibitor B [K04685]
- Cdkn2c (12580): cyclin-dependent kinase 4 inhibitor C [K06622]
- Cdkn2d (12581): cyclin-dependent kinase 4 inhibitor D isoform 1 [K06623]
- Chek1 (12649): serine/threonine-protein kinase Chk1 isoform 1 [K02216; EC 2.7.11.1]
- Crebbp (12914): histone lysine acetyltransferase CREBBP [K04498; EC 2.3.1.48]
- Smc3 (13006): structural maintenance of chromosomes protein 3 [K06669]
- Gadd45a (13197): growth arrest and DNA damage-inducible protein GADD45 alpha [K04402]
- E2f1 (13555): transcription factor E2F1 isoform a [K17454]
- E2f3 (13557): transcription factor E2F3 isoform E2f3a [K06620]
- E2f5 (13559): transcription factor E2F5 [K04682]
- Smc1b (140557): structural maintenance of chromosomes protein 1B [K06636]
- Hdac2 (15182): histone deacetylase 2 [K06067; EC 3.5.1.98]
- Mad1l1 (17120): mitotic spindle assembly checkpoint protein MAD1 isoform a [K06679]
- Smad2 (17126): mothers against decapentaplegic homolog 2 isoform 1 [K04500]
- Smad3 (17127): mothers against decapentaplegic homolog 3 [K04500, K23605]
- Smad4 (17128): mothers against decapentaplegic homolog 4 isoform 1 [K04501]
- Mcm3 (17215): DNA replication licensing factor MCM3 [K02541; EC 5.6.2.3]
- Mcm2 (17216): DNA replication licensing factor MCM2 [K02540; EC 5.6.2.3]
- Mcm4 (17217): DNA replication licensing factor MCM4 [K02212; EC 5.6.2.3]
- Mcm5 (17218): DNA replication licensing factor MCM5 [K02209; EC 5.6.2.3]
- Mcm6 (17219): DNA replication licensing factor MCM6 isoform 1 [K02542; EC 5.6.2.3]
- Mcm7 (17220): DNA replication licensing factor MCM7 isoform a [K02210; EC 5.6.2.3]
- Anapc1 (17222): anaphase-promoting complex subunit 1 [K03348]
- Mdm2 (17246): E3 ubiquitin-protein ligase Mdm2 isoform 1 [K06643; EC 2.3.2.27]
- Myc (17869): myc proto-oncogene protein isoform a [K04377]
- Gadd45b (17873): growth arrest and DNA damage-inducible protein GADD45 beta [K04402]
- Orc1 (18392): origin recognition complex subunit 1 [K02603]
- Orc2 (18393): origin recognition complex subunit 2 isoform A [K02604]
- Pcna (18538): proliferating cell nuclear antigen [K04802]
- Plk1 (18817): serine/threonine-protein kinase PLK1 [K06631; EC 2.7.11.21]
- Ppp2ca (19052): serine/threonine-protein phosphatase 2A catalytic subunit alpha isoform [K04382; EC 3.1.3.16]
- Ppp2cb (19053): serine/threonine-protein phosphatase 2A catalytic subunit beta isoform isoform 1 [K04382; EC 3.1.3.16]
- Prkdc (19090): DNA-dependent protein kinase catalytic subunit [K06642; EC 2.7.11.1]
- Rad21 (19357): double-strand-break repair protein rad21 homolog [K06670]
- Rb1 (19645): retinoblastoma-associated protein [K06618]
- Rbl1 (19650): retinoblastoma-like protein 1 isoform 1 [K04681]
- Rbl2 (19651): retinoblastoma-like protein 2 isoform 1 [K16332]
- Stag1 (20842): cohesin subunit SA-1 isoform 1 [K06671]
- Stag2 (20843): cohesin subunit SA-2 isoform 1 [K06671]
- Aurkb (20877): aurora kinase B isoform 1 [K11479; EC 2.7.11.1]
- Ccnb3 (209091): G2/mitotic-specific cyclin-B3 [K21771]
- Tfdp2 (211586): transcription factor Dp-2 isoform 1 [K09392]
- Skp1 (21402): S-phase kinase-associated protein 1 [K03094]
- Cdc27 (217232): cell division cycle protein 27 homolog isoform 2 [K03350]
- Ppp2r5d (21770): serine/threonine-protein phosphatase 2A 56 kDa regulatory subunit delta isoform isoform 2 [K11584]
- Tfdp1 (21781): transcription factor Dp-1 isoform 1 [K04683]
- Tgfb1 (21803): transforming growth factor beta-1 proprotein preproprotein [K13375]
- Tgfb2 (21808): transforming growth factor beta-2 proprotein isoform 1 preproprotein [K13376]
- Tgfb3 (21809): transforming growth factor beta-3 proprotein precursor [K13377]
- Cdc14b (218294): dual specificity protein phosphatase CDC14B isoform 1 [K06639; EC 3.1.3.16, 3.1.3.48]
- Wapl (218914): wings apart-like protein homolog isoform 1 [K25163]
- Trp53 (22059): cellular tumor antigen p53 isoform a [K04451]
- Ttk (22137): dual specificity protein kinase TTK isoform 2 [K08866; EC 2.7.12.1]
- Wee1 (22390): wee1-like protein kinase isoform 1 [K06632; EC 2.7.11.1]
- Ppp2r5b (225849): serine/threonine-protein phosphatase 2A 56 kDa regulatory subunit beta isoform [K11584]
- Atrx (22589): transcriptional regulator ATRX [K10779]
- Ywhae (22627): 14-3-3 protein epsilon [K06630]
- Ywhag (22628): 14-3-3 protein gamma [K16198]
- Ywhah (22629): 14-3-3 protein eta [K16198]
- Ywhaq (22630): 14-3-3 protein theta [K16197]
- Ywhaz (22631): 14-3-3 protein zeta/delta isoform 1 [K16197]
- Zbtb17 (22642): zinc finger and BTB domain-containing protein 17 isoform 1 [K10500]
- Ppp2r5a (226849): serine/threonine-protein phosphatase 2A 56 kDa regulatory subunit alpha isoform [K11584]
- Cdc14a (229776): dual specificity protein phosphatase CDC14A isoform 1 [K06639; EC 3.1.3.16, 3.1.3.48]
- Cdc6 (23834): cell division control protein 6 homolog isoform b [K02213]
- Gadd45g (23882): growth arrest and DNA damage-inducible protein GADD45 gamma [K04402]
- Smc1a (24061): structural maintenance of chromosomes protein 1A [K06636]
- E2f2 (242705): transcription factor E2F2 isoform 1 [K09389]
- Atr (245000): serine/threonine-protein kinase ATR [K06640; EC 2.7.11.1]
- Orc4 (26428): origin recognition complex subunit 4 isoform 1 [K02606]
- Orc5 (26429): origin recognition complex subunit 5 [K02607]
- Ccnb1 (268697): G2/mitotic-specific cyclin-B1 [K05868]
- Pkmyt1 (268930): membrane-associated tyrosine- and threonine-specific cdc2-inhibitory kinase isoform 1 [K06633; EC 2.7.11.1]
- Ppp2r5c (26931): serine/threonine-protein phosphatase 2A 56 kDa regulatory subunit gamma isoform isoform a [K11584]
- Ppp2r5e (26932): serine/threonine-protein phosphatase 2A 56 kDa regulatory subunit epsilon isoform [K11584]
- Cul1 (26965): cullin-1 [K03347]
- Dbf4 (27214): protein DBF4 homolog A isoform 1 [K06629]
- Skp2 (27401): S-phase kinase-associated protein 2 isoform a [K03875]
- Pttg1 (30939): securin isoform 1 [K06635]
- Ddx11 (320209): ATP-dependent DNA helicase DDX11 isoform 2 [K11273; EC 5.6.2.7]
- Ep300 (328572): histone acetyltransferase p300 [K04498; EC 2.3.1.48]
- Wee2 (381759): wee1-like protein kinase 2 [K06632; EC 2.7.11.1]
- Hdac1 (433759): histone deacetylase 1 [K06067; EC 3.5.1.98]
- Ccnb1-ps (434175): G2/mitotic-specific cyclin-B1-like [K05868]
- Orc3 (50793): origin recognition complex subunit 3 isoform 1 [K02605]
- Chek2 (50883): serine/threonine-protein kinase Chk2 isoform 1 [K06641; EC 2.7.11.1]
- Ppp2r1a (51792): serine/threonine-protein phosphatase 2A 65 kDa regulatory subunit A alpha isoform [K03456]
- Anapc4 (52206): anaphase-promoting complex subunit 4 [K03351]
- Cdc23 (52563): cell division cycle protein 23 homolog [K03355]
- Anapc16 (52717): anaphase-promoting complex subunit 16 isoform 1 [K25229]
- Ywhab (54401): 14-3-3 protein beta/alpha [K16197]
- Sfn (55948): 14-3-3 protein sigma [K06644]
- Mad2l1 (56150): mitotic spindle assembly checkpoint protein MAD2A [K02537]
- Anapc7 (56317): anaphase-promoting complex subunit 7 [K03354]
- Fzr1 (56371): fizzy-related protein homolog [K03364]
- Rbx1 (56438): E3 ubiquitin-protein ligase RBX1 [K03868; EC 2.3.2.32]
- Orc6 (56452): origin recognition complex subunit 6 isoform b [K02608]
- Gsk3b (56637): glycogen synthase kinase-3 beta isoform 1 [K03083; EC 2.7.11.26]
- Anapc5 (59008): anaphase-promoting complex subunit 5 isoform a [K03352]
- Anapc11 (66156): anaphase-promoting complex subunit 11 [K03358]
- Cdc26 (66440): anaphase-promoting complex subunit CDC26 [K03359]
- Mad2l1bp (66591): MAD2L1-binding protein [K26093]
- Ccnh (66671): cyclin-H isoform a [K06634]
- Ndc80 (67052): kinetochore protein NDC80 homolog [K11547]
- Fbxo5 (67141): F-box only protein 5 [K10292]
- Cdt1 (67177): DNA replication factor Cdt1 [K10727]
- Cdca5 (67849): sororin [K17390]
- Anapc10 (68999): anaphase-promoting complex subunit 10 isoform 1 [K03357]
- Anapc13 (69010): anaphase-promoting complex subunit 13 [K12456]
- Trip13 (69716): pachytene checkpoint protein 2 homolog isoform 1 [K22399]
- Cdc16 (69957): cell division cycle protein 16 homolog isoform 1 [K03353]
- Hdac8 (70315): histone deacetylase 8 isoform 1 [K11405; EC 3.5.1.98]
- Nipbl (71175): nipped-B-like protein isoform a [K06672]
- Pds5a (71521): sister chromatid cohesion protein PDS5 homolog A [K11267]
- Mad2l2 (71890): mitotic spindle assembly checkpoint protein MAD2B [K13728]
- Esco2 (71988): N-acetyltransferase ESCO2 [K11268; EC 2.3.1.-]
- Sgo1 (72415): shugoshin 1 [K11580]
- Ppp2r1b (73699): serine/threonine-protein phosphatase 2A 65 kDa regulatory subunit A beta isoform isoform b [K03456]
- Mau2 (74549): MAU2 chromatid cohesion factor homolog isoform 3 [K11266]
- Anapc15 (75430): anaphase-promoting complex subunit 15 isoform c [K25228]
- Knl1 (76464): kinetochore scaffold 1 isoform 1 [K11542]
- Ticrr (77011): treslin [K26117]
- Esco1 (77805): N-acetyltransferase ESCO1 [K11268; EC 2.3.1.-]
- Anapc2 (99152): anaphase-promoting complex subunit 2 [K03349]
